Gibberellin signaling

Organism: Vitis vinifera
Source: Plant Reactome R-VVN-5679411; GO: gibberellin mediated signaling pathway (GO:0010476)

Inferred computationally, by protein orthology, from the curated rice pathway; names of forms and residue numbers follow that pathway's proteins.

Part of: Hormone signaling, transport, and metabolism

Steps (the source gives no order; links and order are inferred where one step's product is used by another):

(1) GID1 binds GA4
GA4 [cytosol] + Homologues of GID1 (LOC_Os05g33730) [cytosol] => GA-GID1 complex [nucleoplasm]
Where:
  GA4 = gibberellin A4
  Homologues of GID1 (LOC_Os05g33730) = any of Vitvi07g00217, Vitvi14g00322
  GA-GID1 complex = complex of GA4, Homologues of GID1 (LOC_Os05g33730)
Followed by: step 3, step 2

(2) Transport of GA-GID1 complex to nucleus
GA-GID1 complex => GA-GID1 complex
Compartment: nucleoplasm
Followed by: step 3

(3) GA-GID1 complex binds SLR1/DELLA like
GA-GID1 complex + Vitvi01g00446 => GID1-GA-DELLA complex
Compartment: nucleoplasm
Where:
  GID1-GA-DELLA complex = complex of GA-GID1 complex, Vitvi01g00446

(4) GID1-GA-DELLA/SLR1/GID2 polyubiquitination and degradation
GID1-GA-DELLA/SLR1/ GID2 [nucleoplasm] => polyubquitination and proteosomal degradation of DELLA/SLR1
Where:
  GID1-GA-DELLA/SLR1/ GID2 = complex of GID1-GA-DELLA complex, Ghost homologue of GID 2 (LOC_Os02g36974)

(5) IDD-like-regulated transcription
IDD like => IDD induced transcription
Compartment: nucleoplasm
Activated by: Vitvi01g00446
Where:
  IDD like = any of Vitvi09g00191, Vitvi18g00935, Vitvi04g00096, Homologues of IDD like (LOC_Os04g47860), Homologues of IDD like (LOC_Os08g36390)
  Homologues of IDD like (LOC_Os04g47860) = any of Vitvi01g01492, Vitvi01g01493
  Homologues of IDD like (LOC_Os08g36390) = any of Vitvi01g00552, Vitvi17g00157

(6) PIF-like-regulated transcription
Vitvi12g00096 => PIF regulated transcription
Compartment: nucleoplasm

(7) BZR/BES-regulated transcription
BZR/BES => BZR regulated transcription
Compartment: nucleoplasm
Inhibitors (-): Vitvi01g00446
Where:
  BZR/BES = any of Homologues of BES like (LOC_Os07g39220), Vitvi19g00061
  Homologues of BES like (LOC_Os07g39220) = any of Vitvi04g01234, Vitvi18g00924

Participating genes (14): Vitvi01g00446, Vitvi01g00552, Vitvi01g01492, Vitvi01g01493, Vitvi04g00096, Vitvi04g01234, Vitvi07g00217, Vitvi09g00191, Vitvi12g00096, Vitvi14g00322, Vitvi17g00157, Vitvi18g00924, Vitvi18g00935, Vitvi19g00061